A KEGG organism pathway
Organism: Isosphaera pallida (Prokaryotes > Bacteria > Planctomycetota > Isosphaera)
The steps and any description are KEGG's general ones. This genome's genes are matched to them by orthology.

Reactions
- Dolichyl phosphate D-mannose + [Protein]-L-serine => (Man)1 (Ser/Thr)1. Dolichyl phosphate D-mannose + [Protein]-L-serine <=> Dolichyl phosphate + G13027 (R07620, EC 2.4.1.109). Catalysed by dolichyl-phosphate-mannose-protein mannosyltransferase: Isop_1412.

This pathway is Mannose type O-glycan biosynthesis - Isosphaera pallida.
KEGG pathway ipa00515
Class: Metabolism > Glycan biosynthesis and metabolism
